Organism: Colletotrichum gloeosporioides. Proteins placed by automatic annotation (unreviewed entries).

Sub-pathway: dehydro-D-arabinono-1,4-lactone from D-arabinose
Step 2 of 2: D-arabinono-1,4-lactone oxidase (EC 1.1.3.37). Genes: GCG54_00011768 (A0A8H4FI49), GCG54_00008761 (A0A8H4FNF5)
  D-arabinono-1,4-lactone + O2 = dehydro-D-arabinono-1,4-lactone + H2O2 + H(+) [RHEA:23756]

Not placed at a step:
Other members. Genes: GCG54_00008730 (A0A8H4FM84)

Pathway: D-erythroascorbate biosynthesis (cofactor biosynthesis) in Colletotrichum gloeosporioides.
